Organism: Mus musculus (translated from human by orthology)
Evidence: text mining, prediction, high-throughput screens or automatic expansion of pathway diagrams; not curated as such by hand

Text-mined or predicted regulation:
- Transcription factors without a cited paper, each regulates transcription of [this gene product]: Ctcf [ENCODE-proximal, PAZAR, DoRothEA confidence D]; E2f1, Ets1, Fos, Foxa1, Foxp1, Gata3, Prdm14, Stat1 [PAZAR, DoRothEA confidence D]; Egr1 [PAZAR, ReMap, DoRothEA confidence B]; Nfya [HOCOMOCO, JASPAR, ReMap, DoRothEA confidence C]; Pknox1, Zc3h8 [ReMap, DoRothEA confidence D]; Tfap2c [JASPAR, PAZAR, DoRothEA confidence C]; Vdr [ARACNe-GTEx, PAZAR, DoRothEA confidence D]; Znf740 [JASPAR, ReMap, DoRothEA confidence C]

Target: Znf385a
Identifier: Q8VD12
Protein name: Zinc finger protein 385A